Dimethylallyl diphosphate biosynthesis in Mesonia phycicola

Class: Isoprenoid biosynthesis. Proteins placed by automatic annotation (unreviewed entries).

Other members. Genes: SAMN04488096_10813 (A0A1M6GFU1)
